Organism: Caldicellulosiruptor changbaiensis. Proteins placed by automatic annotation (unreviewed entries).

Member: acyl phosphate:glycerol-3-phosphate acyltransferase (EC 2.3.1.275). Genes: plsY (ELD05_03240, A0A3T0D3P9), plsY (ELD05_10410, A0A3T0D7D5), plsY (ELD05_12805, A0A3T0D8E5)
  an acyl phosphate + sn-glycerol 3-phosphate = a 1-acyl-sn-glycero-3-phosphate + phosphate [RHEA:34075]
Member: phosphate acyltransferase (EC 2.3.1.274). Genes: plsX (ELD05_08415, A0A3T0D6P0)
  a fatty acyl-[ACP] + phosphate = an acyl phosphate + holo-[ACP] [RHEA:42292]

Pathway: phospholipid metabolism (lipid metabolism) in Caldicellulosiruptor changbaiensis.
